Purine metabolism - Drosophila erecta
KEGG pathway der00230
Organism: Drosophila erecta (Eukaryotes > Animals > Insects > Diptera)
Derived from the reference map by orthology, which does not show that the pathway is active here.
Class: Metabolism > Nucleotide metabolism

## De novo purine biosynthesis, PRPP + glutamine => IMP (module M00048, complete in this genome)
1. 5-Phospho-alpha-D-ribose 1-diphosphate + L-Glutamine => 5-Phosphoribosylamine. 5-Phosphoribosylamine + Diphosphate + L-Glutamate <=> L-Glutamine + 5-Phospho-alpha-D-ribose 1-diphosphate + H2O (R01072, EC 2.4.2.14). Catalysed by amidophosphoribosyltransferase: 6544722, 6553430.
2. 5-Phosphoribosylamine => 5'-Phosphoribosylglycinamide. ATP + 5-Phosphoribosylamine + Glycine <=> ADP + Orthophosphate + 5'-Phosphoribosylglycinamide (R04144, EC 6.3.4.13). Catalysed by phosphoribosylamine--glycine ligase / phosphoribosylglycinamide formyltransferase / phosphoribosylformylglycinamidine cyclo-ligase: Gart (6541431).
3. 5'-Phosphoribosylglycinamide => 5'-Phosphoribosyl-N-formylglycinamide. 10-Formyltetrahydrofolate + 5'-Phosphoribosylglycinamide <=> Tetrahydrofolate + 5'-Phosphoribosyl-N-formylglycinamide (R04325, EC 2.1.2.2). Catalysed by phosphoribosylamine--glycine ligase / phosphoribosylglycinamide formyltransferase / phosphoribosylformylglycinamidine cyclo-ligase: Gart.
4. 5'-Phosphoribosyl-N-formylglycinamide => 2-(Formamido)-N1-(5'-phosphoribosyl)acetamidine. ATP + 5'-Phosphoribosyl-N-formylglycinamide + L-Glutamine + H2O <=> ADP + Orthophosphate + 2-(Formamido)-N1-(5'-phosphoribosyl)acetamidine + L-Glutamate (R04463, EC 6.3.5.3). Catalysed by phosphoribosylformylglycinamidine synthase: Pfas (6543519).
5. 2-(Formamido)-N1-(5'-phosphoribosyl)acetamidine => Aminoimidazole ribotide. ATP + 2-(Formamido)-N1-(5'-phosphoribosyl)acetamidine <=> ADP + Orthophosphate + Aminoimidazole ribotide (R04208, EC 6.3.3.1). Catalysed by phosphoribosylamine--glycine ligase / phosphoribosylglycinamide formyltransferase / phosphoribosylformylglycinamidine cyclo-ligase: Gart.
6. Aminoimidazole ribotide => 5-Carboxyamino-1-(5-phospho-D-ribosyl)imidazole. Reaction R07404. No gene is listed for this step.
7. 5-Carboxyamino-1-(5-phospho-D-ribosyl)imidazole <=> 1-(5-Phospho-D-ribosyl)-5-amino-4-imidazolecarboxylate. Reaction R07405. No gene is listed for this step.
  Alternative to steps 6-7: Aminoimidazole ribotide <=> 1-(5-Phospho-D-ribosyl)-5-amino-4-imidazolecarboxylate. 1-(5-Phospho-D-ribosyl)-5-amino-4-imidazolecarboxylate <=> Aminoimidazole ribotide + CO2 (R04209, EC 4.1.1.21). Catalysed by phosphoribosylaminoimidazole carboxylase / phosphoribosylaminoimidazole-succinocarboxamide synthase: Paics (6551233).
8. 1-(5-Phospho-D-ribosyl)-5-amino-4-imidazolecarboxylate <=> 1-(5'-Phosphoribosyl)-5-amino-4-(N-succinocarboxamide)-imidazole. ATP + 1-(5-Phospho-D-ribosyl)-5-amino-4-imidazolecarboxylate + L-Aspartate <=> ADP + Orthophosphate + 1-(5'-Phosphoribosyl)-5-amino-4-(N-succinocarboxamide)-imidazole (R04591, EC 6.3.2.6). Catalysed by phosphoribosylaminoimidazole carboxylase / phosphoribosylaminoimidazole-succinocarboxamide synthase: Paics.
9. 1-(5'-Phosphoribosyl)-5-amino-4-(N-succinocarboxamide)-imidazole <=> 1-(5'-Phosphoribosyl)-5-amino-4-imidazolecarboxamide. 1-(5'-Phosphoribosyl)-5-amino-4-(N-succinocarboxamide)-imidazole <=> Fumarate + 1-(5'-Phosphoribosyl)-5-amino-4-imidazolecarboxamide (R04559, EC 4.3.2.2). Catalysed by adenylosuccinate lyase: Adsl (6552506).
10. 1-(5'-Phosphoribosyl)-5-amino-4-imidazolecarboxamide => 1-(5'-Phosphoribosyl)-5-formamido-4-imidazolecarboxamide. 10-Formyltetrahydrofolate + 1-(5'-Phosphoribosyl)-5-amino-4-imidazolecarboxamide <=> Tetrahydrofolate + 1-(5'-Phosphoribosyl)-5-formamido-4-imidazolecarboxamide (R04560, EC 2.1.2.3). Catalysed by phosphoribosylaminoimidazolecarboxamide formyltransferase / IMP cyclohydrolase: 6554154.
11. 1-(5'-Phosphoribosyl)-5-formamido-4-imidazolecarboxamide <=> IMP. IMP + H2O <=> 1-(5'-Phosphoribosyl)-5-formamido-4-imidazolecarboxamide (R01127, EC 3.5.4.10). Catalysed by phosphoribosylaminoimidazolecarboxamide formyltransferase / IMP cyclohydrolase: 6554154.

## Adenine ribonucleotide degradation, AMP => Urate (module M00958, complete in this genome)
1. AMP => IMP. AMP + H2O <=> IMP + Ammonia (R00181, EC 3.5.4.6). Catalysed by AMP deaminase: 6550858.
2. IMP => Inosine. IMP + H2O <=> Inosine + Orthophosphate (R01126, EC 3.1.3.5). Catalysed by 5'-nucleotidase: Nt5b (6550129), 6547355; 5'-nucleotidase: 6548189, 6548188, veil (6548190).
3. From the substrate of step 1: AMP => Adenosine. AMP + H2O <=> Adenosine + Orthophosphate (R00183, EC 3.1.3.5). Catalysed by 5'-nucleotidase: Nt5b, 6547355; 5'-nucleotidase: 6548189, 6548188, veil.
4. Adenosine => Inosine. Adenosine + H2O <=> Inosine + Ammonia (R01560, EC 3.5.4.4). Catalysed by adenosine deaminase CECR1: Adgf-A (6546282), Adgf-A2 (6546281), Adgf-B (6546283), Adgf-E (6548819), Adgf-C (6553502), Adgf-D (6553503).
5. Inosine <=> Hypoxanthine. Inosine + Orthophosphate <=> Hypoxanthine + alpha-D-Ribose 1-phosphate (R01863, EC 2.4.2.1). Catalysed by purine-nucleoside phosphorylase: 6546500, 6547895.
6. Hypoxanthine => Xanthine. Hypoxanthine + NAD+ + H2O <=> Xanthine + NADH + H+ (R01768, EC 1.17.1.4). Catalysed by xanthine dehydrogenase/oxidase: ry (6553738), AOX1 (6553130), AOX2 (6553131), AOX3 (6553132), AOX4 (6553059). Alternatively: Hypoxanthine + Oxygen + H2O <=> Xanthine + Hydrogen peroxide (R01769, EC 1.17.3.2). Catalysed by xanthine dehydrogenase/oxidase: ry, AOX1, AOX2, AOX3, AOX4.
7. Xanthine => Urate. Xanthine + NAD+ + H2O <=> Urate + NADH + H+ (R02103, EC 1.17.1.4). Catalysed by xanthine dehydrogenase/oxidase: ry, AOX1, AOX2, AOX3, AOX4. Alternatively: Xanthine + H2O + Oxygen <=> Urate + Hydrogen peroxide (R02107, EC 1.17.3.2). Catalysed by xanthine dehydrogenase/oxidase: ry, AOX1, AOX2, AOX3, AOX4.

## Adenine ribonucleotide biosynthesis, IMP => ADP,ATP (module M00049, complete in this genome)
1. IMP => N6-(1,2-Dicarboxyethyl)-AMP. GTP + IMP + L-Aspartate <=> GDP + Orthophosphate + N6-(1,2-Dicarboxyethyl)-AMP (R01135, EC 6.3.4.4). Catalysed by adenylosuccinate synthase: Adss (6553450).
2. N6-(1,2-Dicarboxyethyl)-AMP => AMP. N6-(1,2-Dicarboxyethyl)-AMP <=> Fumarate + AMP (R01083, EC 4.3.2.2). Catalysed by adenylosuccinate lyase: Adsl.
3. AMP <=> ADP. ATP + AMP <=> 2 ADP (R00127, EC 2.7.4.3). Catalysed by adenylate kinase: Ak1 (6544594), Ak2 (6548394); adenylate kinase: Ak6 (6546795). Alternatively: Nucleoside triphosphate + AMP <=> NDP + ADP (R00333, EC 2.7.4.10). Catalysed by nucleoside-triphosphate--adenylate kinase: Ak3 (6551921).
4. ADP <=> ATP. ATP + NDP <=> ADP + Nucleoside triphosphate (R00331, EC 2.7.4.6). Catalysed by nucleoside-diphosphate kinase: nmdyn-D6 (6550629), 6554970, nmdyn-D7 (6552424), awd (6554566).

## Guanine ribonucleotide biosynthesis, IMP => GDP,GTP (module M00050, complete in this genome)
1. IMP => Xanthosine 5'-phosphate. IMP + NAD+ + H2O <=> Xanthosine 5'-phosphate + NADH + H+ (R01130, EC 1.1.1.205). Catalysed by IMP dehydrogenase: ras (6551727).
2. Xanthosine 5'-phosphate => GMP. ATP + Xanthosine 5'-phosphate + Ammonia <=> AMP + Diphosphate + GMP (R01230, EC 6.3.5.2). Catalysed by GMP synthase (glutamine-hydrolysing): bur (6548798). Alternatively: ATP + Xanthosine 5'-phosphate + L-Glutamine + H2O <=> AMP + Diphosphate + GMP + L-Glutamate (R01231, EC 6.3.5.2). Catalysed by GMP synthase (glutamine-hydrolysing): bur.
3. GMP <=> GDP. ATP + GMP <=> ADP + GDP (R00332, EC 2.7.4.8). Catalysed by guanylate kinase: 6543546.
4. GDP <=> GTP. ATP + GDP <=> ADP + GTP (R00330, EC 2.7.4.6). Catalysed by nucleoside-diphosphate kinase: nmdyn-D6, 6554970, nmdyn-D7, awd.

## Guanine ribonucleotide degradation, GMP => Urate (module M00959, complete in this genome)
1. GMP => Guanosine. GMP + H2O <=> Guanosine + Orthophosphate (R01227, EC 3.1.3.5). Catalysed by 5'-nucleotidase: Nt5b, 6547355; 5'-nucleotidase: 6548189, 6548188, veil.
2. Guanosine <=> Guanine. Guanosine + Orthophosphate <=> Guanine + alpha-D-Ribose 1-phosphate (R02147, EC 2.4.2.1). Catalysed by purine-nucleoside phosphorylase: 6546500, 6547895.
3. Guanine => Xanthine. Guanine + H2O <=> Xanthine + Ammonia (R01676, EC 3.5.4.3). Catalysed by guanine deaminase: DhpD (6552067).
4. Xanthine => Urate. Reaction R02103 (ry, AOX1, AOX2, AOX3, AOX4), as in step 7 of module M00958. Alternatively: Reaction R02107 (ry, AOX1, AOX2, AOX3, AOX4), as in step 7 of module M00958.

## Deoxyribonucleotide biosynthesis, ADP/GDP/CDP/UDP => dATP/dGTP/dCTP/dUTP (module M00053, complete in this genome)
1. ADP => dADP. dADP + Thioredoxin disulfide + H2O <=> Thioredoxin + ADP (R02017, EC 1.17.4.1). Catalysed by ribonucleoside-diphosphate reductase subunit M1: RnrL (6541743); ribonucleoside-diphosphate reductase subunit M2: RnrS (6546778).
2. dADP <=> dATP. ATP + dADP <=> ADP + dATP (R01137, EC 2.7.4.6). Catalysed by nucleoside-diphosphate kinase: nmdyn-D6, 6554970, nmdyn-D7, awd.
3. New starting compound: GDP => dGDP. dGDP + Thioredoxin disulfide + H2O <=> GDP + Thioredoxin (R02019, EC 1.17.4.1). Catalysed by ribonucleoside-diphosphate reductase subunit M1: RnrL; ribonucleoside-diphosphate reductase subunit M2: RnrS.
4. dGDP <=> dGTP. ATP + dGDP <=> ADP + dGTP (R01857, EC 2.7.4.6). Catalysed by nucleoside-diphosphate kinase: nmdyn-D6, 6554970, nmdyn-D7, awd.
5. New starting compound: CDP => dCDP. dCDP + Thioredoxin disulfide + H2O <=> Thioredoxin + CDP (R02024, EC 1.17.4.1). Catalysed by ribonucleoside-diphosphate reductase subunit M1: RnrL; ribonucleoside-diphosphate reductase subunit M2: RnrS.
6. dCDP => dCTP. ATP + dCDP <=> ADP + dCTP (R02326, EC 2.7.4.6). Catalysed by nucleoside-diphosphate kinase: nmdyn-D6, 6554970, nmdyn-D7, awd.
7. New starting compound: UDP => dUDP. dUDP + Thioredoxin disulfide + H2O <=> Thioredoxin + UDP (R02018, EC 1.17.4.1). Catalysed by ribonucleoside-diphosphate reductase subunit M1: RnrL; ribonucleoside-diphosphate reductase subunit M2: RnrS.
8. dUDP => dUTP. ATP + dUDP <=> ADP + dUTP (R02331, EC 2.7.4.6). Catalysed by nucleoside-diphosphate kinase: nmdyn-D6, 6554970, nmdyn-D7, awd.

## Purine degradation, xanthine => urea (module M00546, partly present)
1. Xanthine => Urate. Reaction R02103 (ry, AOX1, AOX2, AOX3, AOX4), as in step 7 of module M00958. Alternatively: Reaction R02107 (ry, AOX1, AOX2, AOX3, AOX4), as in step 7 of module M00958.
2. Urate => 5-Hydroxyisourate. Urate + Oxygen + H2O <=> 5-Hydroxyisourate + Hydrogen peroxide (R02106, EC 1.7.3.3). Catalysed by urate oxidase: Uro (6541683).
3. 5-Hydroxyisourate => 5-Hydroxy-2-oxo-4-ureido-2,5-dihydro-1H-imidazole-5-carboxylate. 5-Hydroxyisourate + H2O <=> 5-Hydroxy-2-oxo-4-ureido-2,5-dihydro-1H-imidazole-5-carboxylate (R06601, EC 3.5.2.17). Catalysed by 5-hydroxyisourate hydrolase: 6547209.
4. 5-Hydroxy-2-oxo-4-ureido-2,5-dihydro-1H-imidazole-5-carboxylate => (S)-Allantoin. Reaction R06604. No gene is listed for this step.
5. (S)-Allantoin <=> Allantoate. (S)-Allantoin + H2O <=> Allantoate (R02425, EC 3.5.2.5). Catalysed by allantoinase: 6550115.
6. Allantoate <=> Urea. Reaction R02422. No gene is listed for this step.

## Further reactions
  D-Ribose 5-phosphate => 5-Phospho-alpha-D-ribose 1-diphosphate. ATP + D-Ribose 5-phosphate <=> AMP + 5-Phospho-alpha-D-ribose 1-diphosphate (R01049, EC 2.7.6.1). Catalysed by ribose-phosphate pyrophosphokinase: Prps (6543976).
  1-(5'-Phosphoribosyl)-5-amino-4-imidazolecarboxamide <=> 5-Amino-4-imidazolecarboxyamide. 1-(5'-Phosphoribosyl)-5-amino-4-imidazolecarboxamide + Diphosphate <=> 5-Amino-4-imidazolecarboxyamide + 5-Phospho-alpha-D-ribose 1-diphosphate (R04378, EC 2.4.2.7). Catalysed by adenine phosphoribosyltransferase: Aprt (6545994).
  Adenine <=> Deoxyadenosine. Deoxyadenosine + Orthophosphate <=> Adenine + 2-Deoxy-D-ribose 1-phosphate (R02557, EC 2.4.2.1). Catalysed by purine-nucleoside phosphorylase: 6546500, 6547895.
  Deoxyadenosine => dAMP. ATP + Deoxyadenosine <=> ADP + dAMP (R02089, EC 2.7.1.145). Catalysed by deoxynucleoside kinase: 6554072.
  dAMP <=> dADP. ATP + dAMP <=> ADP + dADP (R01547, EC 2.7.4.3). Catalysed by adenylate kinase: Ak1, Ak2; adenylate kinase: Ak6.
  dAMP <=> Deoxyadenosine. dAMP + H2O <=> Deoxyadenosine + Orthophosphate (R02088, EC 3.1.3.5, 3.1.3.89). Catalysed by 5'-nucleotidase: Nt5b, 6547355; 5'-deoxynucleotidase: 6540845; 5'-nucleotidase: 6548189, 6548188, veil.
  Deoxyadenosine => Deoxyinosine. Deoxyadenosine + H2O <=> Deoxyinosine + Ammonia (R02556, EC 3.5.4.4). Catalysed by adenosine deaminase CECR1: Adgf-A, Adgf-A2, Adgf-B, Adgf-E, Adgf-C, Adgf-D.
  Deoxyinosine <=> Hypoxanthine. Deoxyinosine + Orthophosphate <=> Hypoxanthine + 2-Deoxy-D-ribose 1-phosphate (R02748, EC 2.4.2.1). Catalysed by purine-nucleoside phosphorylase: 6546500, 6547895.
  Adenine => 8-Hydroxyadenine. Adenine + NAD+ + H2O <=> 8-Hydroxyadenine + NADH + H+ (R12987, EC 1.17.1.4). Catalysed by xanthine dehydrogenase/oxidase: ry, AOX1, AOX2, AOX3, AOX4.
  8-Hydroxyadenine => 2,8-Dihydroxyadenine. 8-Hydroxyadenine + NAD+ + H2O <=> 2,8-Dihydroxyadenine + NADH + H+ (R12988, EC 1.17.1.4). Catalysed by xanthine dehydrogenase/oxidase: ry, AOX1, AOX2, AOX3, AOX4.
  8-Hydroxyadenine => 2,8-Dihydroxyadenine. 8-Hydroxyadenine + H2O + Oxygen <=> 2,8-Dihydroxyadenine + Hydrogen peroxide (R12990, EC 1.17.3.2). Catalysed by xanthine dehydrogenase/oxidase: ry, AOX1, AOX2, AOX3, AOX4.
  Adenine => 8-Hydroxyadenine. Adenine + H2O + Oxygen <=> 8-Hydroxyadenine + Hydrogen peroxide (R12989, EC 1.17.3.2). Catalysed by xanthine dehydrogenase/oxidase: ry, AOX1, AOX2, AOX3, AOX4.
  AMP <=> Adenine. AMP + Diphosphate <=> Adenine + 5-Phospho-alpha-D-ribose 1-diphosphate (R00190, EC 2.4.2.7). Catalysed by adenine phosphoribosyltransferase: Aprt.
  Adenosine <=> AMP. ATP + Adenosine <=> ADP + AMP (R00185, EC 2.7.1.20). Catalysed by adenosine kinase: Adk2 (6544939), Adk3 (6543323), Adk1 (6553886).
  Adenosine <=> Adenine. Adenosine + Orthophosphate <=> Adenine + alpha-D-Ribose 1-phosphate (R01561, EC 2.4.2.1). Catalysed by purine-nucleoside phosphorylase: 6546500, 6547895.
  Xanthosine 5'-phosphate => Xanthosine. Xanthosine 5'-phosphate + H2O <=> Xanthosine + Orthophosphate (R02719, EC 3.1.3.5). Catalysed by 5'-nucleotidase: Nt5b, 6547355; 5'-nucleotidase: 6548189, 6548188, veil.
  Xanthosine <=> Xanthine. Xanthosine + Orthophosphate <=> Xanthine + alpha-D-Ribose 1-phosphate (R02297, EC 2.4.2.1). Catalysed by purine-nucleoside phosphorylase: 6546500, 6547895.
  P1,P4-Bis(5'-adenosyl)tetraphosphate => ATP. P1,P4-Bis(5'-adenosyl)tetraphosphate + H2O <=> ATP + AMP (R00184, EC 3.6.1.17). Catalysed by bis(5'-nucleosidyl)-tetraphosphatase: Apf (6541522).
  ATP => ADP. ATP + H2O <=> ADP + Orthophosphate (R00086, EC 3.6.1.15). Catalysed by nucleoside-triphosphatase: 6546230.
  ATP => 3',5'-Cyclic AMP. ATP <=> 3',5'-Cyclic AMP + Diphosphate (R00089, EC 4.6.1.1). Catalysed by adenylate cyclase: 6546484, 6546415, ACXD (6546483), ACXA (6542474), ACXC (6542523), ACXB (6543320), ACXE (6541869); adenylate cyclase 1: rut (6550736); adenylate cyclase 2: Adcy2 (6545709); adenylate cyclase 3: Ac3 (6548790); adenylate cyclase 8: Adcy8 (6546178); adenylate cyclase 9: Ac13E (6550781).
  3',5'-Cyclic AMP => AMP. 3',5'-Cyclic AMP + H2O <=> AMP (R00191, EC 3.1.4.17, 3.1.4.53). Catalysed by cAMP-specific phosphodiesterase 4: dnc (6550854); dual 3',5'-cyclic-AMP and -GMP phosphodiesterase 11: Pde11 (6549289); calcium/calmodulin-dependent 3',5'-cyclic nucleotide phosphodiesterase: Pde1c (6542743); high affinity cAMP-specific and IBMX-insensitive 3',5'-cyclic phosphodiesterase 8: Pde8 (6547863).
  GDP => GMP. GDP + H2O <=> GMP + Orthophosphate (R00328, EC 3.6.1.6). Catalysed by ectonucleoside triphosphate diphosphohydrolase 5/6: NTPase (6541376); soluble calcium-activated nucleotidase 1: 6553859.
  dGTP => dGMP. dGTP + H2O <=> dGMP + Diphosphate (R01855, EC 3.6.1.-). Catalysed by XTP/dITP diphosphohydrolase: 6540873.
  dGMP <=> Deoxyguanosine. dGMP + H2O <=> Deoxyguanosine + Orthophosphate (R01968, EC 3.1.3.5, 3.1.3.89). Catalysed by 5'-nucleotidase: Nt5b, 6547355; 5'-deoxynucleotidase: 6540845; 5'-nucleotidase: 6548189, 6548188, veil.
  Deoxyguanosine <=> dGMP. ATP + Deoxyguanosine <=> ADP + dGMP (R01967, EC 2.7.1.145). Catalysed by deoxynucleoside kinase: 6554072.
  dGMP <=> dGDP. ATP + dGMP <=> ADP + dGDP (R02090, EC 2.7.4.8). Catalysed by guanylate kinase: 6543546.
  N6-Succino-2-amino-2'-deoxyadenylate => dZMP. N6-Succino-2-amino-2'-deoxyadenylate <=> dZMP + Fumarate (R12851, EC 4.3.2.2). Catalysed by adenylosuccinate lyase: Adsl.
  dZMP => dZDP. dZMP + ATP <=> dZDP + ADP (R12852, EC 2.7.4.8). Catalysed by guanylate kinase: 6543546.
  dZDP => dZTP. dZDP + ATP <=> dZTP + ADP (R12853, EC 2.7.4.6). Catalysed by nucleoside-diphosphate kinase: nmdyn-D6, 6554970, nmdyn-D7, awd.
  Deoxyguanosine <=> Guanine. Deoxyguanosine + Orthophosphate <=> Guanine + 2-Deoxy-D-ribose 1-phosphate (R01969, EC 2.4.2.1). Catalysed by purine-nucleoside phosphorylase: 6546500, 6547895.
  Guanosine 3'-diphosphate 5'-triphosphate <=> Guanosine 3',5'-bis(diphosphate). Guanosine 3'-diphosphate 5'-triphosphate + H2O <=> Guanosine 3',5'-bis(diphosphate) + Orthophosphate (R03409, EC 3.6.1.11). Catalysed by exopolyphosphatase: pn (6555588).
  Guanosine 3',5'-bis(diphosphate) <=> GDP. Guanosine 3',5'-bis(diphosphate) + H2O <=> GDP + Diphosphate (R00336, EC 3.1.7.2). Catalysed by guanosine-3',5'-bis(diphosphate) 3'-pyrophosphohydrolase: Mesh1 (6554955).
  GTP => 3',5'-Cyclic GMP. GTP <=> 3',5'-Cyclic GMP + Diphosphate (R00434, EC 4.6.1.1, 4.6.1.2). Catalysed by adenylate cyclase: 6546484, 6546415, ACXD, ACXA, ACXC, ACXB, ACXE; guanylate cyclase, other: Gyc32E (6541707), Gyc89Da (6553238), Gyc88E (6552891), Gyc89Db (6553239), 6545440, Gyc76C (6545483); adenylate cyclase 1: rut; adenylate cyclase 2: Adcy2; adenylate cyclase 3: Ac3; adenylate cyclase 8: Adcy8; adenylate cyclase 9: Ac13E; guanylate cyclase soluble subunit alpha: Gycalpha99B (6554597); guanylate cyclase soluble subunit beta: Gycbeta100B (6554814); guanylate cyclase 2F: 6552181; atrial natriuretic peptide receptor 1: 6552973, 6547648.
  3',5'-Cyclic GMP => GMP. 3',5'-Cyclic GMP + H2O <=> GMP (R01234, EC 3.1.4.17, 3.1.4.35). Catalysed by dual 3',5'-cyclic-AMP and -GMP phosphodiesterase 11: Pde11; calcium/calmodulin-dependent 3',5'-cyclic nucleotide phosphodiesterase: Pde1c; retinal rod rhodopsin-sensitive cGMP 3',5'-cyclic phosphodiesterase subunit delta: PrBP (6542893); high affinity cGMP-specific 3',5'-cyclic phosphodiesterase 9: 6551228; cGMP-specific 3',5'-cyclic phosphodiesterase, invertebrate: 6552139.
  GTP => P1,P4-Bis(5'-guanosyl) tetraphosphate. P1,P4-Bis(5'-guanosyl) tetraphosphate + H2O <=> GTP + GMP (R01232, EC 3.6.1.17). Catalysed by bis(5'-nucleosidyl)-tetraphosphatase: Apf.
  IDP <=> ITP. ATP + IDP <=> ADP + ITP (R00722, EC 2.7.4.6). Catalysed by nucleoside-diphosphate kinase: nmdyn-D6, 6554970, nmdyn-D7, awd.
  ITP => IMP. ITP + H2O <=> IMP + Diphosphate (R00720, EC 3.6.1.66). Catalysed by XTP/dITP diphosphohydrolase: 6540873.
  IDP => IMP. IDP + H2O <=> IMP + Orthophosphate (R00961, EC 3.6.1.6). Catalysed by ectonucleoside triphosphate diphosphohydrolase 5/6: NTPase; soluble calcium-activated nucleotidase 1: 6553859.
  ADP-ribose => D-Ribose 5-phosphate. ADP-ribose + H2O <=> AMP + D-Ribose 5-phosphate (R01054, EC 3.6.1.13). Catalysed by ADP-ribose diphosphatase: 6544219.
  alpha-D-Ribose 1-phosphate <=> D-Ribose 5-phosphate (R01057, EC 5.4.2.2, 5.4.2.7). Catalysed by phosphoglucomutase: Pgm1 (6544893), Pgm2a (6541051); phosphoglucomutase / phosphopentomutase: 6549059.
  P1,P4-Bis(5'-xanthosyl) tetraphosphate => XTP. P1,P4-Bis(5'-xanthosyl) tetraphosphate + H2O <=> XTP + Xanthosine 5'-phosphate (R02805, EC 3.6.1.17). Catalysed by bis(5'-nucleosidyl)-tetraphosphatase: Apf.
  XTP => Xanthosine 5'-phosphate. XTP + H2O <=> Xanthosine 5'-phosphate + Diphosphate (R02720, EC 3.6.1.66). Catalysed by XTP/dITP diphosphohydrolase: 6540873.
  dIDP <=> dITP. ATP + dIDP <=> ADP + dITP (R03530, EC 2.7.4.6). Catalysed by nucleoside-diphosphate kinase: nmdyn-D6, 6554970, nmdyn-D7, awd.
  dITP => 2'-Deoxyinosine 5'-phosphate. dITP + H2O <=> 2'-Deoxyinosine 5'-phosphate + Diphosphate (R03531, EC 3.6.1.66). Catalysed by XTP/dITP diphosphohydrolase: 6540873.
  Sulfate => Adenylyl sulfate. ATP + Sulfate <=> Diphosphate + Adenylyl sulfate (R00529, EC 2.7.7.4). Catalysed by 3'-phosphoadenosine 5'-phosphosulfate synthase: Papss (6545857).
  Adenylyl sulfate => 3'-Phosphoadenylyl sulfate. ATP + Adenylyl sulfate <=> ADP + 3'-Phosphoadenylyl sulfate (R00509, EC 2.7.1.25). Catalysed by 3'-phosphoadenosine 5'-phosphosulfate synthase: Papss.

## Modules complete in this genome
  De novo purine biosynthesis, PRPP + glutamine => IMP (M00048)
  Adenine ribonucleotide biosynthesis, IMP => ADP,ATP (M00049)
  Guanine ribonucleotide biosynthesis, IMP => GDP,GTP (M00050)
  Deoxyribonucleotide biosynthesis, ADP/GDP/CDP/UDP => dATP/dGTP/dCTP/dUTP (M00053)
  PRPP biosynthesis, ribose-5P => PRPP (M00005)
  Guanine ribonucleotide degradation, GMP => Urate (M00959)
  Adenine ribonucleotide degradation, AMP => Urate (M00958)
